L-alanine degradation via dehydrogenase pathway in Flaviflexus salsibiostraticola

Class: Amino-acid degradation. Proteins placed by automatic annotation (unreviewed entries).

Sub-pathway: NH(3) and pyruvate from L-alanine
Step 1 of 1: alanine dehydrogenase (EC 1.4.1.1). Genes: ald (EJO69_02630, A0A3S8Z762)
  L-alanine + NAD(+) + H2O = pyruvate + NH4(+) + NADH + H(+) [RHEA:18405]
